Organism: Carpinus fangiana
Source: MapMan bin assignment (PLAZA 5.0)

Kinase (3):
Cfa000809 Cfa023541 Cfa023542

MapMan bin: Carbohydrate metabolism > nucleotide sugar biosynthesis > UDP-N-acetylglucosamine biosynthesis > salvage biosynthesis
Identifier: 3.13.9.2
Parent bin: Carbohydrate metabolism > nucleotide sugar biosynthesis > UDP-N-acetylglucosamine biosynthesis
Child terms with annotated genes: Carbohydrate metabolism > nucleotide sugar biosynthesis > UDP-N-acetylglucosamine biosynthesis > salvage biosynthesis > N-acetylglucosamine kinase (3)
